Spermidine biosynthesis in Helicobacter japonicus

Class: Amine and polyamine biosynthesis. Proteins placed by automatic annotation (unreviewed entries).

Sub-pathway: spermidine from putrescine
Step 1 of 1: spermidine synthase (EC 2.5.1.16). Genes: speE (LS65_007920, A0A4U8TNH6)
  S-adenosyl 3-(methylsulfanyl)propylamine + putrescine = S-methyl-5'-thioadenosine + spermidine + H(+) [RHEA:12721]
